# DNA damage response > nonhomologous end-joining (NHEJ) repair > Ku70-Ku80 helicase complex

Organism: Zoysia japonica ssp. nagirizaki
Source: MapMan bin assignment (PLAZA 5.0)

DNA damage response > nonhomologous end-joining (NHEJ) repair > Ku70-Ku80 helicase complex > component KU70 (1):
- Zjn_sc00030.1.g02290.1.am.mkhc

DNA damage response > nonhomologous end-joining (NHEJ) repair > Ku70-Ku80 helicase complex > component KU80 (1):
- Zjn_sc00013.1.g10430.1.am.mkhc

Identifier: 14.4.1
Parent bin: DNA damage response > nonhomologous end-joining (NHEJ) repair
Child terms with annotated genes: DNA damage response > nonhomologous end-joining (NHEJ) repair > Ku70-Ku80 helicase complex > component KU70 (1); DNA damage response > nonhomologous end-joining (NHEJ) repair > Ku70-Ku80 helicase complex > component KU80 (1)
